Organism: Pedobacter ginsengisoli. Proteins placed by automatic annotation (unreviewed entries).

Sub-pathway: dUMP from dCTP (dUTP route)
Step 2 of 2: dUTP diphosphatase (EC 3.6.1.23). Genes: dut (CPT03_16335, A0A2D1U8G9)
  dUTP + H2O = dUMP + diphosphate + H(+) [RHEA:10248]

Pathway: dUMP biosynthesis (pyrimidine metabolism) in Pedobacter ginsengisoli.
